Clusters of the STRING functional association network
Organism: Fusarium kuroshium
Each line gives the genes, then the name.

CDV36_015039 (SP-RING-type domain-containing protein); CDV36_013505 (WAC domain-containing protein); CDV36_013333 (Uncharacterized protein); CDV36_013092 (DNA repair protein RAD5); CDV36_011712 (Ubiquitin-conjugating enzyme spm2); CDV36_010625 (Ubiquitin-conjugating enzyme E2 35); CDV36_009883 (Uncharacterized protein); CDV36_009611 (Uncharacterized protein); CDV36_008558 (SUMO-conjugating enzyme ubc9); CDV36_007332 (Uncharacterized protein); CDV36_007359 (Uncharacterized protein); CDV36_007393 (DNA topoisomerase 2); CDV36_006324 (Uncharacterized protein); CDV36_006251 (Uncharacterized protein); CDV36_006156 (DNA topoisomerase I); CDV36_005675 (Uncharacterized protein); CDV36_005721 (Uncharacterized protein); CDV36_004763 (Uncharacterized protein); CDV36_004313 (Uncharacterized protein); CDV36_003708 (Uncharacterized protein); CDV36_003366 (Uncharacterized protein); CDV36_001728 (Uncharacterized protein) -> SNF2-like, N-terminal domain superfamily, and SUMOylation of DNA replication proteins
CDV36_016640 (Uncharacterized protein); CDV36_015449 (HET domain-containing protein); CDV36_015126 (Uncharacterized protein); CDV36_014744 (Uncharacterized protein); CDV36_014922 (Uncharacterized protein); CDV36_014273 (Uncharacterized protein); CDV36_013265 (Uncharacterized protein); CDV36_013234 (3'(2'),5'-bisphosphate nucleotidase); CDV36_013159 (Inositol-1-monophosphatase); CDV36_012618 (Uncharacterized protein); CDV36_012198 (Aminotran_1_2 domain-containing protein); CDV36_011874 (GP-PDE domain-containing protein); CDV36_011840 (1-(5-phosphoribosyl)-5-[(5-phosphoribosylamino)methylideneamino] imida); CDV36_010376 (Histidinol-phosphatase); CDV36_010375 (Uncharacterized protein); CDV36_010410 (Imidazole glycerol phosphate synthase hisHF); CDV36_010374 (Uncharacterized protein); CDV36_008566 (Inos-1-P_synth domain-containing protein); CDV36_008043 (Uncharacterized protein); CDV36_006989 (GFO_IDH_MocA domain-containing protein); CDV36_006342 (BTB domain-containing protein); CDV36_006343 (Uncharacterized protein); CDV36_005723 (Uncharacterized protein); CDV36_003283 (GFO_IDH_MocA domain-containing protein); CDV36_002963 (Inositol-1-monophosphatase); CDV36_002964 (Uncharacterized protein); CDV36_003200 (Histidine biosynthesis trifunctional protein); CDV36_002744 (Histidinol dehydrogenase); CDV36_002487 (Uncharacterized protein); CDV36_000979 (Histidinol dehydrogenase); CDV36_000492 (Imidazoleglycerol-phosphate dehydratase); CDV36_000367 (Uncharacterized protein); CDV36_000005 (Uncharacterized protein) -> Histidine metabolic process, and Inositol monophosphatase-like
CDV36_016640 (Uncharacterized protein); CDV36_015449 (HET domain-containing protein); CDV36_014744 (Uncharacterized protein); CDV36_014922 (Uncharacterized protein); CDV36_013265 (Uncharacterized protein); CDV36_013234 (3'(2'),5'-bisphosphate nucleotidase); CDV36_013159 (Inositol-1-monophosphatase); CDV36_012618 (Uncharacterized protein); CDV36_012198 (Aminotran_1_2 domain-containing protein); CDV36_011874 (GP-PDE domain-containing protein); CDV36_011840 (1-(5-phosphoribosyl)-5-[(5-phosphoribosylamino)methylideneamino] imida); CDV36_010376 (Histidinol-phosphatase); CDV36_010375 (Uncharacterized protein); CDV36_010410 (Imidazole glycerol phosphate synthase hisHF); CDV36_010374 (Uncharacterized protein); CDV36_008566 (Inos-1-P_synth domain-containing protein); CDV36_006342 (BTB domain-containing protein); CDV36_006343 (Uncharacterized protein); CDV36_005723 (Uncharacterized protein); CDV36_002964 (Uncharacterized protein); CDV36_003200 (Histidine biosynthesis trifunctional protein); CDV36_002744 (Histidinol dehydrogenase); CDV36_002487 (Uncharacterized protein); CDV36_000979 (Histidinol dehydrogenase); CDV36_000492 (Imidazoleglycerol-phosphate dehydratase) -> Histidine metabolic process, and Inositol monophosphatase-like
CDV36_015449 (HET domain-containing protein); CDV36_014744 (Uncharacterized protein); CDV36_014922 (Uncharacterized protein); CDV36_013265 (Uncharacterized protein); CDV36_012198 (Aminotran_1_2 domain-containing protein); CDV36_011840 (1-(5-phosphoribosyl)-5-[(5-phosphoribosylamino)methylideneamino] imida); CDV36_010376 (Histidinol-phosphatase); CDV36_010410 (Imidazole glycerol phosphate synthase hisHF); CDV36_006342 (BTB domain-containing protein); CDV36_006343 (Uncharacterized protein); CDV36_002964 (Uncharacterized protein); CDV36_003200 (Histidine biosynthesis trifunctional protein); CDV36_002744 (Histidinol dehydrogenase); CDV36_000979 (Histidinol dehydrogenase); CDV36_000492 (Imidazoleglycerol-phosphate dehydratase) -> Histidine metabolic process
CDV36_015449 (HET domain-containing protein); CDV36_013265 (Uncharacterized protein); CDV36_012198 (Aminotran_1_2 domain-containing protein); CDV36_011840 (1-(5-phosphoribosyl)-5-[(5-phosphoribosylamino)methylideneamino] imida); CDV36_010410 (Imidazole glycerol phosphate synthase hisHF); CDV36_006343 (Uncharacterized protein); CDV36_003200 (Histidine biosynthesis trifunctional protein); CDV36_002744 (Histidinol dehydrogenase); CDV36_000979 (Histidinol dehydrogenase); CDV36_000492 (Imidazoleglycerol-phosphate dehydratase) -> Histidine metabolic process
CDV36_015449 (HET domain-containing protein); CDV36_013265 (Uncharacterized protein); CDV36_010410 (Imidazole glycerol phosphate synthase hisHF); CDV36_006343 (Uncharacterized protein); CDV36_003200 (Histidine biosynthesis trifunctional protein) -> Histidine metabolic process
CDV36_015039 (SP-RING-type domain-containing protein); CDV36_013333 (Uncharacterized protein); CDV36_013092 (DNA repair protein RAD5); CDV36_011712 (Ubiquitin-conjugating enzyme spm2); CDV36_010625 (Ubiquitin-conjugating enzyme E2 35); CDV36_009883 (Uncharacterized protein); CDV36_009611 (Uncharacterized protein); CDV36_008558 (SUMO-conjugating enzyme ubc9); CDV36_007393 (DNA topoisomerase 2); CDV36_006156 (DNA topoisomerase I); CDV36_005675 (Uncharacterized protein); CDV36_004763 (Uncharacterized protein) -> Mixed, incl. SUMOylation of DNA replication proteins, and Free ubiquitin chain polymerization
CDV36_016640 (Uncharacterized protein); CDV36_013234 (3'(2'),5'-bisphosphate nucleotidase); CDV36_013159 (Inositol-1-monophosphatase); CDV36_008566 (Inos-1-P_synth domain-containing protein); CDV36_005723 (Uncharacterized protein); CDV36_002487 (Uncharacterized protein) -> Inositol monophosphatase-like
CDV36_013092 (DNA repair protein RAD5); CDV36_011712 (Ubiquitin-conjugating enzyme spm2); CDV36_010625 (Ubiquitin-conjugating enzyme E2 35); CDV36_009883 (Uncharacterized protein); CDV36_005675 (Uncharacterized protein) -> Free ubiquitin chain polymerization, and HIRAN domain
CDV36_015126 (Uncharacterized protein); CDV36_008043 (Uncharacterized protein); CDV36_003283 (GFO_IDH_MocA domain-containing protein); CDV36_002963 (Inositol-1-monophosphatase); CDV36_000367 (Uncharacterized protein) -> Synthesis of IP2, IP, and Ins in the cytosol, and Gfo/Idh/MocA-like oxidoreductase, C-terminal
CDV36_016352 (Adenosylhomocysteinase); CDV36_013708 (Uncharacterized protein); CDV36_013363 (Hcy-binding domain-containing protein); CDV36_013315 (Methylenetetrahydrofolate reductase); CDV36_013312 (PALP domain-containing protein); CDV36_012960 (Uncharacterized protein); CDV36_012567 (Uncharacterized protein); CDV36_012176 (Uncharacterized protein); CDV36_011345 (Cystathionine gamma-lyase); CDV36_010362 (NADPH--cytochrome P450 reductase); CDV36_010573 (Thioredoxin domain-containing protein); CDV36_009873 (Aspartokinase); CDV36_009806 (Uncharacterized protein); CDV36_009673 (Uncharacterized protein); CDV36_009390 (Homoserine dehydrogenase); CDV36_009375 (Cysteine synthase 2); CDV36_008473 (Cysteine synthase 1); CDV36_008061 (Uncharacterized protein); CDV36_007292 (PALP domain-containing protein); CDV36_007291 (CFEM domain-containing protein); CDV36_007129 (Uncharacterized protein); CDV36_006930 (Uncharacterized protein); CDV36_006669 (Aminotran_1_2 domain-containing protein); CDV36_006580 (Cystathionine beta-lyase); CDV36_006667 (Rhodanese domain-containing protein); CDV36_006206 (Homocysteine synthase); CDV36_006009 (Pyr_redox_2 domain-containing protein); CDV36_005877 (Semialdhyde_dh domain-containing protein); CDV36_005585 (Putative 5-methyltetrahydropteroyltriglutamate--homocysteine methyltra); CDV36_005344 (Methylenetetrahydrofolate reductase); CDV36_004629 (Meth_synt_2 domain-containing protein); CDV36_003910 (PALP domain-containing protein); CDV36_003362 (PALP domain-containing protein); CDV36_002401 (Cystathionine gamma-synthase); CDV36_002151 (Rhodanese domain-containing protein); CDV36_001345 (Cystathionine beta-synthase); CDV36_001733 (Uncharacterized protein); CDV36_000928 (ACT domain-containing protein); CDV36_000924 (Uncharacterized protein) -> Homoserine metabolic process, and Cysteine biosynthetic process from serine
CDV36_016352 (Adenosylhomocysteinase); CDV36_013708 (Uncharacterized protein); CDV36_013363 (Hcy-binding domain-containing protein); CDV36_013315 (Methylenetetrahydrofolate reductase); CDV36_013312 (PALP domain-containing protein); CDV36_012960 (Uncharacterized protein); CDV36_012567 (Uncharacterized protein); CDV36_011345 (Cystathionine gamma-lyase); CDV36_009873 (Aspartokinase); CDV36_009806 (Uncharacterized protein); CDV36_009673 (Uncharacterized protein); CDV36_009390 (Homoserine dehydrogenase); CDV36_009375 (Cysteine synthase 2); CDV36_008473 (Cysteine synthase 1); CDV36_008061 (Uncharacterized protein); CDV36_007292 (PALP domain-containing protein); CDV36_007129 (Uncharacterized protein); CDV36_006930 (Uncharacterized protein); CDV36_006669 (Aminotran_1_2 domain-containing protein); CDV36_006580 (Cystathionine beta-lyase); CDV36_006667 (Rhodanese domain-containing protein); CDV36_006206 (Homocysteine synthase); CDV36_006009 (Pyr_redox_2 domain-containing protein); CDV36_005877 (Semialdhyde_dh domain-containing protein); CDV36_005585 (Putative 5-methyltetrahydropteroyltriglutamate--homocysteine methyltra); CDV36_005344 (Methylenetetrahydrofolate reductase); CDV36_004629 (Meth_synt_2 domain-containing protein); CDV36_003910 (PALP domain-containing protein); CDV36_003362 (PALP domain-containing protein); CDV36_002401 (Cystathionine gamma-synthase); CDV36_001345 (Cystathionine beta-synthase); CDV36_000928 (ACT domain-containing protein); CDV36_000924 (Uncharacterized protein) -> Homoserine metabolic process, and Sulfur amino acid biosynthetic process
CDV36_016352 (Adenosylhomocysteinase); CDV36_013363 (Hcy-binding domain-containing protein); CDV36_013315 (Methylenetetrahydrofolate reductase); CDV36_012960 (Uncharacterized protein); CDV36_012567 (Uncharacterized protein); CDV36_011345 (Cystathionine gamma-lyase); CDV36_009806 (Uncharacterized protein); CDV36_009673 (Uncharacterized protein); CDV36_009375 (Cysteine synthase 2); CDV36_008473 (Cysteine synthase 1); CDV36_008061 (Uncharacterized protein); CDV36_007292 (PALP domain-containing protein); CDV36_007129 (Uncharacterized protein); CDV36_006930 (Uncharacterized protein); CDV36_006580 (Cystathionine beta-lyase); CDV36_006206 (Homocysteine synthase); CDV36_006009 (Pyr_redox_2 domain-containing protein); CDV36_005585 (Putative 5-methyltetrahydropteroyltriglutamate--homocysteine methyltra); CDV36_005344 (Methylenetetrahydrofolate reductase); CDV36_004629 (Meth_synt_2 domain-containing protein); CDV36_003910 (PALP domain-containing protein); CDV36_003362 (PALP domain-containing protein); CDV36_002401 (Cystathionine gamma-synthase); CDV36_001345 (Cystathionine beta-synthase); CDV36_000924 (Uncharacterized protein) -> Transsulfuration, and Cobalamin-independent methionine synthase MetE, C-terminal/archaeal
CDV36_016352 (Adenosylhomocysteinase); CDV36_013363 (Hcy-binding domain-containing protein); CDV36_013315 (Methylenetetrahydrofolate reductase); CDV36_012960 (Uncharacterized protein); CDV36_012567 (Uncharacterized protein); CDV36_011345 (Cystathionine gamma-lyase); CDV36_009806 (Uncharacterized protein); CDV36_009673 (Uncharacterized protein); CDV36_009375 (Cysteine synthase 2); CDV36_008473 (Cysteine synthase 1); CDV36_007129 (Uncharacterized protein); CDV36_006580 (Cystathionine beta-lyase); CDV36_006206 (Homocysteine synthase); CDV36_005585 (Putative 5-methyltetrahydropteroyltriglutamate--homocysteine methyltra); CDV36_005344 (Methylenetetrahydrofolate reductase); CDV36_004629 (Meth_synt_2 domain-containing protein); CDV36_003362 (PALP domain-containing protein); CDV36_002401 (Cystathionine gamma-synthase); CDV36_001345 (Cystathionine beta-synthase); CDV36_000924 (Uncharacterized protein) -> Cys/Met metabolism, pyridoxal phosphate-dependent enzyme, and Cobalamin-independent methionine synthase MetE, C-terminal/archaeal
CDV36_016352 (Adenosylhomocysteinase); CDV36_012567 (Uncharacterized protein); CDV36_011345 (Cystathionine gamma-lyase); CDV36_009375 (Cysteine synthase 2); CDV36_008473 (Cysteine synthase 1); CDV36_007129 (Uncharacterized protein); CDV36_006580 (Cystathionine beta-lyase); CDV36_005585 (Putative 5-methyltetrahydropteroyltriglutamate--homocysteine methyltra); CDV36_003362 (PALP domain-containing protein); CDV36_002401 (Cystathionine gamma-synthase) -> Cys/Met metabolism, pyridoxal phosphate-dependent enzyme, and Cysteine synthase/cystathionine beta-synthase, pyridoxal-phosphate attachment site
CDV36_016352 (Adenosylhomocysteinase); CDV36_008473 (Cysteine synthase 1); CDV36_007129 (Uncharacterized protein); CDV36_006580 (Cystathionine beta-lyase); CDV36_005585 (Putative 5-methyltetrahydropteroyltriglutamate--homocysteine methyltra) -> De novo L-methionine biosynthetic process, and Cystathionine gamma-synthase activity
CDV36_013363 (Hcy-binding domain-containing protein); CDV36_013315 (Methylenetetrahydrofolate reductase); CDV36_009806 (Uncharacterized protein); CDV36_005344 (Methylenetetrahydrofolate reductase); CDV36_004629 (Meth_synt_2 domain-containing protein) -> Methylenetetrahydrofolate reductase-like, and Cobalamin-independent methionine synthase MetE, C-terminal/archaeal
CDV36_013708 (Uncharacterized protein); CDV36_009873 (Aspartokinase); CDV36_009390 (Homoserine dehydrogenase); CDV36_005877 (Semialdhyde_dh domain-containing protein); CDV36_000928 (ACT domain-containing protein) -> Threonine biosynthetic process
CDV36_015039 (SP-RING-type domain-containing protein); CDV36_008558 (SUMO-conjugating enzyme ubc9); CDV36_007393 (DNA topoisomerase 2); CDV36_006156 (DNA topoisomerase I); CDV36_004763 (Uncharacterized protein) -> SUMOylation of DNA replication proteins
MET3 (Sulfate adenylyltransferase); CDV36_013931 (Uncharacterized protein); CDV36_013588 (MoCF_biosynth domain-containing protein); CDV36_013191 (PAPS_reduct domain-containing protein); CDV36_012685 (Cytochrome b5 heme-binding domain-containing protein); CDV36_012430 (Lactamase_B domain-containing protein); CDV36_012303 (Cytochrome b5 heme-binding domain-containing protein); CDV36_011954 (Uncharacterized protein); CDV36_011935 (Nitrite reductase [NAD(P)H]); CDV36_010768 (Nitrate/nitrite transporter); CDV36_010638 (Uncharacterized protein); CDV36_010209 (Flavodoxin-like domain-containing protein); CDV36_009527 (Rhodanese domain-containing protein); CDV36_008575 (SIS domain-containing protein); CDV36_008236 (Protein disulfide-isomerase tigA); CDV36_007485 (Uncharacterized protein); CDV36_006848 (Uncharacterized protein); CDV36_006851 (Uncharacterized protein); CDV36_006600 (Nitrate reductase); CDV36_006010 (Lactamase_B domain-containing protein); CDV36_005294 (Uncharacterized protein); CDV36_004628 (Bifunctional cytochrome P450/NADPH--P450 reductase); CDV36_004236 (Bifunctional cytochrome P450/NADPH--P450 reductase); CDV36_003941 (Uncharacterized protein); CDV36_003913 (Uncharacterized protein); CDV36_003630 (FAD-binding FR-type domain-containing protein); CDV36_002956 (Bifunctional cytochrome P450/NADPH--P450 reductase); CDV36_002279 (Cytochrome b5 heme-binding domain-containing protein); CDV36_001679 (Rieske domain-containing protein) -> Mixed, incl. Molybdopterin cofactor binding, and FAD binding domain
MET3 (Sulfate adenylyltransferase); CDV36_013931 (Uncharacterized protein); CDV36_013588 (MoCF_biosynth domain-containing protein); CDV36_013191 (PAPS_reduct domain-containing protein); CDV36_012685 (Cytochrome b5 heme-binding domain-containing protein); CDV36_012430 (Lactamase_B domain-containing protein); CDV36_012303 (Cytochrome b5 heme-binding domain-containing protein); CDV36_011954 (Uncharacterized protein); CDV36_011935 (Nitrite reductase [NAD(P)H]); CDV36_010768 (Nitrate/nitrite transporter); CDV36_010638 (Uncharacterized protein); CDV36_010209 (Flavodoxin-like domain-containing protein); CDV36_008236 (Protein disulfide-isomerase tigA); CDV36_006851 (Uncharacterized protein); CDV36_006600 (Nitrate reductase); CDV36_006010 (Lactamase_B domain-containing protein); CDV36_004628 (Bifunctional cytochrome P450/NADPH--P450 reductase); CDV36_004236 (Bifunctional cytochrome P450/NADPH--P450 reductase); CDV36_003941 (Uncharacterized protein); CDV36_003913 (Uncharacterized protein); CDV36_003630 (FAD-binding FR-type domain-containing protein); CDV36_002956 (Bifunctional cytochrome P450/NADPH--P450 reductase); CDV36_002279 (Cytochrome b5 heme-binding domain-containing protein); CDV36_001679 (Rieske domain-containing protein) -> Mixed, incl. Molybdopterin cofactor binding, and FAD binding domain
MET3 (Sulfate adenylyltransferase); CDV36_013931 (Uncharacterized protein); CDV36_013588 (MoCF_biosynth domain-containing protein); CDV36_013191 (PAPS_reduct domain-containing protein); CDV36_012685 (Cytochrome b5 heme-binding domain-containing protein); CDV36_012430 (Lactamase_B domain-containing protein); CDV36_012303 (Cytochrome b5 heme-binding domain-containing protein); CDV36_011935 (Nitrite reductase [NAD(P)H]); CDV36_010768 (Nitrate/nitrite transporter); CDV36_010638 (Uncharacterized protein); CDV36_010209 (Flavodoxin-like domain-containing protein); CDV36_008236 (Protein disulfide-isomerase tigA); CDV36_006851 (Uncharacterized protein); CDV36_006600 (Nitrate reductase); CDV36_006010 (Lactamase_B domain-containing protein); CDV36_003941 (Uncharacterized protein); CDV36_003913 (Uncharacterized protein); CDV36_003630 (FAD-binding FR-type domain-containing protein); CDV36_001679 (Rieske domain-containing protein) -> Mixed, incl. Molybdopterin cofactor binding, and Hydrogen sulfide metabolic process
MET3 (Sulfate adenylyltransferase); CDV36_013931 (Uncharacterized protein); CDV36_013588 (MoCF_biosynth domain-containing protein); CDV36_013191 (PAPS_reduct domain-containing protein); CDV36_012685 (Cytochrome b5 heme-binding domain-containing protein); CDV36_010209 (Flavodoxin-like domain-containing protein); CDV36_008236 (Protein disulfide-isomerase tigA); CDV36_006851 (Uncharacterized protein); CDV36_006010 (Lactamase_B domain-containing protein); CDV36_003941 (Uncharacterized protein); CDV36_003913 (Uncharacterized protein); CDV36_003630 (FAD-binding FR-type domain-containing protein) -> Mixed, incl. Hydrogen sulfide metabolic process, and Sulfite oxidase activity
MET3 (Sulfate adenylyltransferase); CDV36_013931 (Uncharacterized protein); CDV36_013191 (PAPS_reduct domain-containing protein); CDV36_012685 (Cytochrome b5 heme-binding domain-containing protein); CDV36_010209 (Flavodoxin-like domain-containing protein); CDV36_003630 (FAD-binding FR-type domain-containing protein) -> Sulfate assimilation, and Sulfurtransferase TST/MPST-like
CDV36_008236 (Protein disulfide-isomerase tigA); CDV36_006851 (Uncharacterized protein); CDV36_006010 (Lactamase_B domain-containing protein); CDV36_003941 (Uncharacterized protein); CDV36_003913 (Uncharacterized protein) -> Sulfite oxidase activity, and Disulphide isomerase
CDV36_012430 (Lactamase_B domain-containing protein); CDV36_012303 (Cytochrome b5 heme-binding domain-containing protein); CDV36_011935 (Nitrite reductase [NAD(P)H]); CDV36_010768 (Nitrate/nitrite transporter); CDV36_010638 (Uncharacterized protein); CDV36_006600 (Nitrate reductase) -> Oxidoreductase activity, acting on other nitrogenous compounds as donors, with NAD or NADP as acceptor, and Nitrate assimilation
CDV36_013077 (FAD-binding FR-type domain-containing protein); CDV36_010876 (RING-type domain-containing protein); CDV36_009639 (Uncharacterized protein); CDV36_008461 (Aldo_ket_red domain-containing protein); cprA (NADPH--cytochrome P450 reductase); cprA-2 (NADPH--cytochrome P450 reductase) -> Mixed, incl. [Methionine synthase] reductase activity, and NADPH-cytochrome P450 reductase
CDV36_012010 (Uncharacterized protein); CDV36_007639 (Mac domain-containing protein); CDV36_006402 (Uncharacterized protein); CDV36_003679 (Mac domain-containing protein); CDV36_003363 (Mac domain-containing protein) -> Maltose/galactoside acetyltransferase, and Protein of unknown function DUF1349
CDV36_015801 (BZIP domain-containing protein); CDV36_015409 (Elp3 domain-containing protein); CDV36_014725 (J domain-containing protein); CDV36_014132 (ThiF domain-containing protein); CDV36_013993 (Cysteine desulfurase, mitochondrial); NBP35 (Cytosolic Fe-S cluster assembly factor NBP35); CDV36_012939 (Molybdopterin molybdenumtransferase); CFD1 (Cytosolic Fe-S cluster assembly factor CFD1); CDV36_012237 (Uncharacterized protein); CDV36_012108 (Iron-sulfur cluster assembly protein); CDV36_010503 (Aminotran_5 domain-containing protein); cnxH (Molybdopterin synthase catalytic subunit); CDV36_010082 (Cytosolic Fe-S cluster assembly factor NAR1); CDV36_010004 (Uncharacterized protein); CDV36_009751 (Fe-S_biosyn domain-containing protein); CDV36_009524 (Aminotran_5 domain-containing protein); CDV36_009263 (Uncharacterized protein); CIA1 (Probable cytosolic iron-sulfur protein assembly protein 1); CDV36_008891 (ThiF domain-containing protein); CDV36_008495 (N2227 domain-containing protein); CDV36_008373 (Zn(2)-C6 fungal-type domain-containing protein); CDV36_008048 (Uncharacterized protein); DRE2 (Fe-S cluster assembly protein DRE2); CDV36_006666 (Uncharacterized protein); CDV36_006668 (ATP-grasp domain-containing protein); CDV36_006131 (Uncharacterized protein); CDV36_005835 (N2227 domain-containing protein); CDV36_005547 (Zn(2)-C6 fungal-type domain-containing protein); CDV36_005379 (Uncharacterized protein); CDV36_005403 (Ubiquitin-activating enzyme E1-like); TAH18 (NADPH-dependent diflavin oxidoreductase 1); CDV36_003961 (D-ser_dehydrat domain-containing protein); CDV36_003573 (VOC domain-containing protein); CDV36_003256 (Uncharacterized protein); CDV36_003014 (Uncharacterized protein); CDV36_002793 (Uncharacterized protein); CDV36_002603 (Aminotran_5 domain-containing protein); CDV36_001557 (Uncharacterized protein); CDV36_001380 (Uncharacterized protein); CDV36_001280 (Uncharacterized protein); CDV36_001281 (Uncharacterized protein); CDV36_000769 (Uncharacterized protein); CDV36_000772 (Nfu_N domain-containing protein); CDV36_000590 (Fe-S_biosyn domain-containing protein); CDV36_000473 (Adrenodoxin mitochondrial); CDV36_000283 (Uncharacterized protein) -> Iron-sulfur cluster assembly, and Prosthetic group metabolic process
CDV36_015801 (BZIP domain-containing protein); CDV36_014725 (J domain-containing protein); CDV36_013993 (Cysteine desulfurase, mitochondrial); NBP35 (Cytosolic Fe-S cluster assembly factor NBP35); CFD1 (Cytosolic Fe-S cluster assembly factor CFD1); CDV36_012237 (Uncharacterized protein); CDV36_012108 (Iron-sulfur cluster assembly protein); CDV36_010503 (Aminotran_5 domain-containing protein); CDV36_010082 (Cytosolic Fe-S cluster assembly factor NAR1); CDV36_010004 (Uncharacterized protein); CDV36_009751 (Fe-S_biosyn domain-containing protein); CDV36_009524 (Aminotran_5 domain-containing protein); CDV36_009263 (Uncharacterized protein); CIA1 (Probable cytosolic iron-sulfur protein assembly protein 1); CDV36_008495 (N2227 domain-containing protein); CDV36_008373 (Zn(2)-C6 fungal-type domain-containing protein); CDV36_008048 (Uncharacterized protein); DRE2 (Fe-S cluster assembly protein DRE2); CDV36_006666 (Uncharacterized protein); CDV36_006668 (ATP-grasp domain-containing protein); CDV36_006131 (Uncharacterized protein); CDV36_005835 (N2227 domain-containing protein); CDV36_005547 (Zn(2)-C6 fungal-type domain-containing protein); CDV36_005379 (Uncharacterized protein); TAH18 (NADPH-dependent diflavin oxidoreductase 1); CDV36_003256 (Uncharacterized protein); CDV36_003014 (Uncharacterized protein); CDV36_002793 (Uncharacterized protein); CDV36_002603 (Aminotran_5 domain-containing protein); CDV36_001557 (Uncharacterized protein); CDV36_001380 (Uncharacterized protein); CDV36_000769 (Uncharacterized protein); CDV36_000772 (Nfu_N domain-containing protein); CDV36_000590 (Fe-S_biosyn domain-containing protein); CDV36_000473 (Adrenodoxin mitochondrial); CDV36_000283 (Uncharacterized protein) -> Iron-sulfur cluster assembly, and BolA protein
